# Two-component system - Demequina sediminis
KEGG pathway dss02020
Organism: Demequina sediminis (Prokaryotes > Bacteria > Actinomycetota > Demequina)
The steps and any description are KEGG's general ones. This genome's genes are matched to them by orthology.
Only part of this genome's gene assignments is listed here.
Class: Environmental Information Processing > Signal transduction

Interactions and regulation (reference wiring, genes placed by orthology)
  Orthophosphate is linked to senX3 (relation type not given).
  senX3 activates regX by phosphorylation.
  regX induces expression of senX3.

Genes
  cydB (GCM25873_03320): cytochrome bd ubiquinol oxidase subunit II [K00426; EC 7.1.1.7]
  atoB (GCM25873_08520): acetyl-CoA C-acetyltransferase [K00626; EC 2.3.1.9]
  GCM25873_02900: hypothetical protein [K01179; EC 3.2.1.4]
  glsA (GCM25873_08570): glutaminase [K01425; EC 3.5.1.2]
  GCM25873_05590: type I glutamate--ammonia ligase [K01915; EC 6.3.1.2]
  GCM25873_05800: glutamine synthetase [K01915; EC 6.3.1.2]
  whiG (GCM25873_12370): RNA polymerase sigma factor FliA [K02405]
  GCM25873_15400: hypothetical protein [K02651]
  glnB (GCM25873_12660): nitrogen regulatory protein P-II 1 [K04751]
  GCM25873_17020: hypothetical protein [K07260; EC 3.4.17.14]
  senX3 (GCM25873_17660): two-component system, OmpR family, sensor histidine kinase SenX3 [K07768; EC 2.7.13.3]
  regX (GCM25873_17650): two-component system, OmpR family, response regulator RegX3 [K07776]
  GCM25873_18340: low molecular weight phosphatase family protein [K25307; EC 3.1.3.48]
